D-alanine biosynthesis in Allobosea lupini

Class: Amino-acid biosynthesis. Proteins placed by automatic annotation (unreviewed entries).

Sub-pathway: D-alanine from L-alanine
Step 1 of 1: alanine racemase (EC 5.1.1.1). Genes: SAMN04515666_101472 (A0A1H7GV95)
  L-alanine = D-alanine [RHEA:20249]
